Organism: Carpinus fangiana
Source: MapMan bin assignment (PLAZA 5.0)

Genes assigned to this bin (1):
- Cfa004972

MapMan bin: Secondary metabolism > terpenoids > methylerythritol phosphate (MEP) pathway > 4-hydroxy-3-methylbut-2-enyl diphosphate reductase
Identifier: 9.1.2.8
Parent bin: Secondary metabolism > terpenoids > methylerythritol phosphate (MEP) pathway
